Organism: Ostreococcus lucimarinus
Source: MapMan bin assignment (Mercator4 X4, Ensembl Plants 39)

PDF formylmethionine deformylase (2):
- PDF1A (Peptide deformylase, mitochondrial)
- PDF1B (Peptide deformylase, organellar)

MapMan bin: Protein biosynthesis > organelle translation machineries > peptide deformylation
Identifier: 17.6.6
Parent bin: Protein biosynthesis > organelle translation machineries
Child terms with annotated genes: Protein biosynthesis > organelle translation machineries > peptide deformylation > PDF formylmethionine deformylase (2)
